A KEGG organism pathway
Organism: Kaustia mangrovi (Prokaryotes > Bacteria > Alphaproteobacteria > Kaustia)
The steps and any description are KEGG's general ones. This genome's genes are matched to them by orthology.

Reaction sequence 1:
(1) UDP-glucose => UDP-glucuronate. UDP-glucose + H2O + 2 NAD+ <=> UDP-glucuronate + 2 NADH + 2 H+ (R00286, EC 1.1.1.22). Catalysed by UDPglucose 6-dehydrogenase: HW532_00210.
(2) UDP-glucuronate <=> UDP-D-galacturonate (R01385, EC 5.1.3.6). Catalysed by UDP-glucuronate 4-epimerase: HW532_21355.

Further reactions:
- L-Gulonate <=> L-Gulono-1,4-lactone. L-Gulono-1,4-lactone + H2O <=> L-Gulonate (R02933, EC 3.1.1.17). Catalysed by gluconolactonase: HW532_03285.
- D-Glucuronolactone <=> D-Glucarate. D-Glucuronolactone + NAD+ + 2 H2O <=> D-Glucarate + NADH + H+ (R02957, EC 1.2.1.3). Catalysed by aldehyde dehydrogenase (NAD+): HW532_01680.
- 5-Dehydro-4-deoxy-D-glucarate <=> 2,5-Dioxopentanoate. 5-Dehydro-4-deoxy-D-glucarate <=> 2,5-Dioxopentanoate + H2O + CO2 (R02279, EC 4.2.1.41). Catalysed by 5-dehydro-4-deoxyglucarate dehydratase: kdgD (HW532_00720).
- 2,5-Dioxopentanoate <=> 2-Oxoglutarate. 2,5-Dioxopentanoate + NADP+ + H2O <=> 2-Oxoglutarate + NADPH + H+ (R00264, EC 1.2.1.3). Catalysed by aldehyde dehydrogenase (NAD+): HW532_01680.
- D-Galacturonate => D-Galactaro-1,5-lactone. D-Galacturonate + NAD+ <=> D-Galactaro-1,5-lactone + NADH + H+ (R10841, EC 1.1.1.203). Catalysed by uronate dehydrogenase: HW532_00735.

The pathway described above: Ascorbate and aldarate metabolism - Kaustia mangrovi
KEGG pathway kmn00053
Class: Metabolism > Carbohydrate metabolism

Modules complete in this genome:
- UDP-GlcA/GalA biosynthesis, UDP-Glc => UDP-GlcA => UDP-GalA (M00999)
